Organism: Lichenicola cladoniae. Proteins placed by automatic annotation (unreviewed entries).

Sub-pathway: cob(II)yrinate a,c-diamide from sirohydrochlorin (anaerobic route)
Step 6 of 10: cobalt-precorrin-5B (C(1))-methyltransferase (EC 2.1.1.195). Genes: cbiD (HN018_05895, A0A6M8HMX2)
  Co-precorrin-5B + S-adenosyl-L-methionine = Co-precorrin-6A + S-adenosyl-L-homocysteine [RHEA:26285]
Step 10 of 10: cobyrinate a,c-diamide synthase (glutamine-hydrolyzing) (EC 6.3.5.11). Genes: cbiA (HN018_05890, A0A6M8HWC7)
  cob(II)yrinate + 2 L-glutamine + 2 ATP + 2 H2O = cob(II)yrinate a,c diamide + 2 L-glutamate + 2 ADP + 2 phosphate + 2 H(+) [RHEA:26289]

Sub-pathway: adenosylcobalamin from cob(II)yrinate a,c-diamide
Step 2 of 7: corrinoid adenosyltransferase (EC 2.5.1.17). Genes: cobO (HN018_05985, A0A6M8HMU2)
  2 cob(II)yrinate a,c diamide + reduced [electron-transfer flavoprotein] + 2 ATP = 2 adenosylcob(III)yrinate a,c-diamide + 2 triphosphate + oxidized [electron-transfer flavoprotein] + 3 H(+) [RHEA:11528]
  2 cob(II)alamin + reduced [electron-transfer flavoprotein] + 2 ATP = 2 adenosylcob(III)alamin + 2 triphosphate + oxidized [electron-transfer flavoprotein] + 3 H(+) [RHEA:28671]
Step 2 of 7: corrinoid adenosyltransferase (EC 2.5.1.17). Genes: HN018_13845 (A0A6M8HS15)
  2 cob(II)alamin + reduced [electron-transfer flavoprotein] + 2 ATP = 2 adenosylcob(III)alamin + 2 triphosphate + oxidized [electron-transfer flavoprotein] + 3 H(+) [RHEA:28671]
  2 cob(II)yrinate a,c diamide + reduced [electron-transfer flavoprotein] + 2 ATP = 2 adenosylcob(III)yrinate a,c-diamide + 2 triphosphate + oxidized [electron-transfer flavoprotein] + 3 H(+) [RHEA:11528]
Step 5 of 7: adenosylcobinamide-phosphate guanylyltransferase (EC 2.7.7.62); adenosylcobinamide kinase (EC 2.7.1.156). Genes: cobU (HN018_05980, A0A6M8HMP7)
  adenosylcob(III)inamide phosphate + GTP + H(+) = adenosylcob(III)inamide-GDP + diphosphate [RHEA:22712]
  adenosylcob(III)inamide + ATP = adenosylcob(III)inamide phosphate + ADP + H(+) [RHEA:15769]
  adenosylcob(III)inamide + GTP = adenosylcob(III)inamide phosphate + GDP + H(+) [RHEA:15765]
Step 7 of 7: adenosylcobinamide-GDP ribazoletransferase (EC 2.7.8.26). Genes: cobS (HN018_05880, A0A6M8HW40)
  alpha-ribazole + adenosylcob(III)inamide-GDP = adenosylcob(III)alamin + GMP + H(+) [RHEA:16049]
  alpha-ribazole 5'-phosphate + adenosylcob(III)inamide-GDP = adenosylcob(III)alamin 5'-phosphate + GMP + H(+) [RHEA:23560]

Not placed at a step:
Member: threonine-phosphate decarboxylase (EC 4.1.1.81). Genes: HN018_06015 (A0A6M8HVB4)
  O-phospho-L-threonine + H(+) = (R)-1-aminopropan-2-yl phosphate + CO2 [RHEA:11492]
Other members. Genes: cobD (HN018_06010, A0A6M8HMM6), cobJ (HN018_05920, A0A6M8HMN6), cobM (HN018_05900, A0A6M8HMR9), HN018_05925 (A0A6M8HMT2), HN018_05930 (A0A6M8HMV7), HN018_05915 (A0A6M8HV44), cobQ (HN018_05995, A0A6M8HVR2), cbiE (HN018_05910, A0A6M8HVS2)

Pathway: adenosylcobalamin biosynthesis (cofactor biosynthesis) in Lichenicola cladoniae.
